# Vitamin B6 metabolism - Dichomitus squalens
KEGG pathway dsq00750
Organism: Dichomitus squalens (Eukaryotes > Fungi > Basidiomycetes > Agaricomycetes)
Genes are placed on KEGG's reference pathway by orthology. The organism may not use every step.
Class: Metabolism > Metabolism of cofactors and vitamins

[Reactions]
- 2-Oxo-3-hydroxy-4-phosphobutanoate <=> O-Phospho-4-hydroxy-L-threonine. O-Phospho-4-hydroxy-L-threonine + 2-Oxoglutarate <=> 2-Oxo-3-hydroxy-4-phosphobutanoate + L-Glutamate (R05085, EC 2.6.1.52). Catalysed by phosphoserine aminotransferase: DICSQDRAFT_177314.
- Pyridoxine phosphate => Pyridoxal phosphate. Pyridoxine phosphate + Oxygen <=> Hydrogen peroxide + Pyridoxal phosphate (R00278, EC 1.4.3.5). Catalysed by pyridoxamine 5'-phosphate oxidase: DICSQDRAFT_158842.
- D-Ribose 5-phosphate + D-Glyceraldehyde 3-phosphate + L-Glutamine => Pyridoxal phosphate. D-Ribose 5-phosphate + D-Glyceraldehyde 3-phosphate + L-Glutamine <=> Pyridoxal phosphate + L-Glutamate + 3 H2O + Orthophosphate (R10089, EC 4.3.3.6). Catalysed by pyridoxal 5'-phosphate synthase pdxS subunit: DICSQDRAFT_97173; pyridoxal 5'-phosphate synthase pdxT subunit: DICSQDRAFT_63827.
- O-Phospho-4-hydroxy-L-threonine => 4-Hydroxy-L-threonine. O-Phospho-4-hydroxy-L-threonine + H2O <=> 4-Hydroxy-L-threonine + Orthophosphate (R05086, EC 4.2.3.1). Catalysed by threonine synthase: DICSQDRAFT_126830.
- Pyridoxine <=> Pyridoxal. Pyridoxine + NADP+ <=> Pyridoxal + NADPH + H+ (R01708, EC 1.1.1.65). Catalysed by pyridoxine 4-dehydrogenase: DICSQDRAFT_172552, DICSQDRAFT_48558.
- Pyridoxal => Pyridoxal phosphate. ATP + Pyridoxal <=> ADP + Pyridoxal phosphate (R00174, EC 2.7.1.35). Catalysed by pyridoxine kinase: DICSQDRAFT_139720.
- Pyridoxal phosphate => Pyridoxal. Pyridoxal phosphate + H2O <=> Pyridoxal + Orthophosphate (R00173, EC 3.1.3.74). Catalysed by pyridoxal phosphate phosphatase PHOSPHO2: DICSQDRAFT_99089.
- Pyridoxine <=> Pyridoxal. Pyridoxine + Oxygen <=> Pyridoxal + Hydrogen peroxide (R01711, EC 1.4.3.5). Catalysed by pyridoxamine 5'-phosphate oxidase: DICSQDRAFT_158842.
- Pyridoxine => Pyridoxine phosphate. ATP + Pyridoxine <=> ADP + Pyridoxine phosphate (R01909, EC 2.7.1.35). Catalysed by pyridoxine kinase: DICSQDRAFT_139720.
- Pyridoxine phosphate => Pyridoxine. Pyridoxine + Orthophosphate <=> Pyridoxine phosphate + H2O (R01911, EC 3.1.3.74). Catalysed by pyridoxal phosphate phosphatase PHOSPHO2: DICSQDRAFT_99089.
- Pyridoxamine phosphate => Pyridoxal phosphate. Pyridoxamine phosphate + H2O + Oxygen <=> Pyridoxal phosphate + Ammonia + Hydrogen peroxide (R00277, EC 1.4.3.5). Catalysed by pyridoxamine 5'-phosphate oxidase: DICSQDRAFT_158842.
- Pyridoxamine <=> Pyridoxal. Pyridoxamine + H2O + Oxygen <=> Pyridoxal + Ammonia + Hydrogen peroxide (R01710, EC 1.4.3.5). Catalysed by pyridoxamine 5'-phosphate oxidase: DICSQDRAFT_158842.
- Pyridoxamine => Pyridoxamine phosphate. ATP + Pyridoxamine <=> ADP + Pyridoxamine phosphate (R02493, EC 2.7.1.35). Catalysed by pyridoxine kinase: DICSQDRAFT_139720.
- Pyridoxamine phosphate => Pyridoxamine. Pyridoxamine + Orthophosphate <=> Pyridoxamine phosphate + H2O (R02494, EC 3.1.3.74). Catalysed by pyridoxal phosphate phosphatase PHOSPHO2: DICSQDRAFT_99089.

[Modules complete in this genome]
- Pyridoxal phosphate biosynthesis, R5P + glyceraldehyde-3P + glutamine => pyridoxal-P (M00916)
